Protein lipoylation via endogenous pathway in Acrocarpospora macrocephala

Class: Protein modification. Proteins placed by automatic annotation (unreviewed entries).

Sub-pathway: protein N(6)-(lipoyl)lysine from octanoyl-[acyl-carrier-protein]
Step 1 of 2: lipoyl(octanoyl) transferase (EC 2.3.1.181). Genes: lipB_2 (Amac_102720, A0A5M3X6H7), lipB_1 (Amac_076850, A0A5M3X7D1)
  octanoyl-[ACP] + L-lysyl-[protein] = N(6)-octanoyl-L-lysyl-[protein] + holo-[ACP] + H(+) [RHEA:17665]
Step 2 of 2: lipoyl synthase (EC 2.8.1.8). Genes: lipA (Amac_102740, A0A5M3X7N7)
  [[Fe-S] cluster scaffold protein carrying a second [4Fe-4S](2+) cluster] + N(6)-octanoyl-L-lysyl-[protein] + 2 oxidized [2Fe-2S]-[ferredoxin] + 2 S-adenosyl-L-methionine + 4 H(+) = [[Fe-S] cluster scaffold protein] + N(6)-[(R)-dihydrolipoyl]-L-lysyl-[protein] + 4 Fe(3+) + 2 hydrogen sulfide + 2 5'-deoxyadenosine + 2 L-methionine + 2 reduced [2Fe-2S]-[ferredoxin] [RHEA:16585]
